L-phenylalanine degradation in Algoriphagus aquimarinus

Class: Amino-acid degradation. Proteins placed by automatic annotation (unreviewed entries).

Other members. Genes: SAMN04489723_11024 (A0A1I1AYE3)
